Pyridoxal 5'-phosphate biosynthesis in Ethanoligenens harbinense YUAN-3

Class: Cofactor biosynthesis. Proteins placed by automatic annotation (unreviewed entries).

Member: pyridoxal 5'-phosphate synthase (glutamine hydrolyzing) (EC 4.3.3.6). Genes: pdxS (Ethha_0134, E6U642)
  aldehydo-D-ribose 5-phosphate + D-glyceraldehyde 3-phosphate + L-glutamine = pyridoxal 5'-phosphate + L-glutamate + phosphate + 3 H2O + H(+) [RHEA:31507]
Member: pyridoxal 5'-phosphate synthase (glutamine hydrolyzing) (EC 4.3.3.6); glutaminase (EC 3.5.1.2). Genes: pdxT (Ethha_0135, E6U643)
  aldehydo-D-ribose 5-phosphate + D-glyceraldehyde 3-phosphate + L-glutamine = pyridoxal 5'-phosphate + L-glutamate + phosphate + 3 H2O + H(+) [RHEA:31507]
  L-glutamine + H2O = L-glutamate + NH4(+) [RHEA:15889]
